2-deoxy-D-ribose 1-phosphate degradation in Pseudonocardia endophytica

Class: Carbohydrate degradation. Proteins placed by automatic annotation (unreviewed entries).

Sub-pathway: D-glyceraldehyde 3-phosphate and acetaldehyde from 2-deoxy-alpha-D-ribose 1-phosphate
Step 2 of 2: deoxyribose-phosphate aldolase (EC 4.1.2.4). Genes: deoC (EV378_3169, A0A4R1I0C8)
  2-deoxy-D-ribose 5-phosphate = D-glyceraldehyde 3-phosphate + acetaldehyde [RHEA:12821]
